Protein lipoylation via exogenous pathway in Gottschalkia purinilytica

Class: Protein modification. Proteins placed by automatic annotation (unreviewed entries).

Sub-pathway: protein N(6)-(lipoyl)lysine from lipoate
Step 1 of 2: lipoate--protein ligase (EC 6.3.1.20). Genes: lplJ (CLPU_4c02580, A0A0L0WCL7)
  L-lysyl-[lipoyl-carrier protein] + (R)-lipoate + ATP = N(6)-[(R)-lipoyl]-L-lysyl-[lipoyl-carrier protein] + AMP + diphosphate + H(+) [RHEA:49288]
